2,3-trans-flavanols biosynthesis

Organism: Zea mays
Source: MaizeCyc Gramene table (computationally predicted pathway/genome database)

Identifier: PWY-6029
Synonyms: flavan-3-ols biosynthesis
Pathway class: Flavonoid Biosynthesis; Metabolic Clusters
Linked pathways: catechin -> proanthocyanidins biosynthesis from flavanols; (2R,3S,4S)-leucodelphinidin -> anthocyanin biosynthesis (delphinidin 3-O-glucoside) -> leucodelphinidin biosynthesis
Expected taxonomic range: Viridiplantae
Expected taxonomic range: Viridiplantae
References: PMID 18376845, 18004803, 20030585, 12788945, 16137727, 11130659, 12224601, 18645020, 14725861

Summary (from the reference record of this pathway):
Flavonoids are highly diverse class of plant plant polyphenols (with about 9000 compounds have been identified so far [PMID 16137727] that impart much of the color and flavor of fruits and vegetables. They exhibit a wide range of biological functions in higher plants such as UV protection, flower coloration, and antimicrobial a activity [PMID 11130659]. They also exhibit antioxidant and anticancer properties [PMID 12224601] [PMID 18645020]. Flavanols Flavanols also called flavan-3-ols represent a classs of flavonoids and are the building blocks of condensed tannins. They are antioxidants and clinical studies have shown the anticancer protective effects of flavanols catechin, epicatechin, gallocatechin, and epigallocatechin [PMID 14725861]. It has recently been shown that epicatechin present in dark chocolate has potential to promote cardiovascular health in humans. Flavan-3-ols exist in two sterioisofoms namely 2,3-trans-flavan-3-ols and 2,3-cis-flavan-3-ols. leucoanthocyanidin reductase converts leucoanthocyanidins to their corresponding 2,3-trans-flavan-3-ols.

Reactions in order:
1. (2R,3S,4S)-leucodelphinidin + NADPH + H+ => gallocatechin + NADP+ + H2O (EC 1.17.1.3; RXN-9720)
   enzyme: Leucoanthocyanidin reductase, encoded by GBWI-75565, GBWI-50818, GBWI-50816
   enzyme: Anthocyanidin reductase, encoded by GBWI-50817
2. (2R,3S,4S)-leucocyanidin + NADPH => catechin + NADP+ + H2O (EC 1.17.1.3; RXN-1484)
   enzyme: Leucoanthocyanidin reductase, encoded by GBWI-75565, GBWI-50818, GBWI-50816
   enzyme: Anthocyanidin reductase, encoded by GBWI-50817
3. (2R,3S,4S)-leucopelargonidin + NADPH => afzelechin + NADP+ + H2O (EC 1.17.1.3; RXN-1481)
   enzyme: Leucoanthocyanidin reductase, encoded by GBWI-75565, GBWI-50818, GBWI-50816
   enzyme: Anthocyanidin reductase, encoded by GBWI-50817

Genes (4): GBWI-75565, GBWI-50817, GBWI-50818, GBWI-50816
